# Fatty acid biosynthesis - Mixta theicola
KEGG pathway mthi00061
Organism: Mixta theicola (Prokaryotes > Bacteria > Enterobacteria > Mixta)
The steps and any description are KEGG's general ones. This genome's genes are matched to them by orthology.
Class: Metabolism > Lipid metabolism

[Fatty acid biosynthesis, elongation (module M00083, complete in this genome)]
(1) Acetyl-[acyl-carrier protein] + Malonyl-[acyl-carrier protein] => Acetoacetyl-[acp]. Acetyl-[acyl-carrier protein] + Malonyl-[acyl-carrier protein] <=> Acetoacetyl-[acp] + CO2 + Acyl-carrier protein (R04355, EC 2.3.1.179, 2.3.1.41). Catalysed by 3-oxoacyl-[acyl-carrier-protein] synthase I: fabB (C7M52_00702); 3-oxoacyl-[acyl-carrier-protein] synthase II: fabF_1 (C7M52_01084), fabF_2 (C7M52_01863).
(2) Acetoacetyl-[acp] <=> (3R)-3-Hydroxybutanoyl-[acyl-carrier protein]. (3R)-3-Hydroxybutanoyl-[acyl-carrier protein] + NADP+ <=> Acetoacetyl-[acp] + NADPH + H+ (R04533, EC 1.1.1.100). Catalysed by 3-oxoacyl-[acyl-carrier protein] reductase: fabG_5 (C7M52_01086), fabG_6 (C7M52_01865).
(3) (3R)-3-Hydroxybutanoyl-[acyl-carrier protein] <=> But-2-enoyl-[acyl-carrier protein]. (3R)-3-Hydroxybutanoyl-[acyl-carrier protein] <=> But-2-enoyl-[acyl-carrier protein] + H2O (R04428, EC 4.2.1.59). Catalysed by 3-hydroxyacyl-[acyl-carrier protein] dehydratase / trans-2-decenoyl-[acyl-carrier protein] isomerase: fabA (C7M52_01966); 3-hydroxyacyl-[acyl-carrier-protein] dehydratase: fabZ (C7M52_02578).
(4) But-2-enoyl-[acyl-carrier protein] <=> Butyryl-[acp]. Butyryl-[acp] + NAD+ <=> But-2-enoyl-[acyl-carrier protein] + NADH + H+ (R04429, EC 1.3.1.9). Catalysed by enoyl-[acyl-carrier protein] reductase I: fabI (C7M52_01357). Alternatively: Butyryl-[acp] + NADP+ <=> But-2-enoyl-[acyl-carrier protein] + NADPH + H+ (R04430, EC 1.3.1.10). Catalysed by enoyl-[acyl-carrier protein] reductase I: fabI.
(5) Butyryl-[acp] + Malonyl-[acyl-carrier protein] => 3-Oxohexanoyl-[acp]. Butyryl-[acp] + Malonyl-[acyl-carrier protein] <=> 3-Oxohexanoyl-[acp] + CO2 + Acyl-carrier protein (R04952, EC 2.3.1.179, 2.3.1.41). Catalysed by 3-oxoacyl-[acyl-carrier-protein] synthase I: fabB; 3-oxoacyl-[acyl-carrier-protein] synthase II: fabF_1, fabF_2.
(6) 3-Oxohexanoyl-[acp] <=> (3R)-3-Hydroxyhexanoyl-[acyl-carrier protein]. (3R)-3-Hydroxyhexanoyl-[acyl-carrier protein] + NADP+ <=> 3-Oxohexanoyl-[acp] + NADPH + H+ (R04953, EC 1.1.1.100). Catalysed by 3-oxoacyl-[acyl-carrier protein] reductase: fabG_5, fabG_6.
(7) (3R)-3-Hydroxyhexanoyl-[acyl-carrier protein] <=> trans-Hex-2-enoyl-[acp]. (3R)-3-Hydroxyhexanoyl-[acyl-carrier protein] <=> trans-Hex-2-enoyl-[acp] + H2O (R04954, EC 4.2.1.59). Catalysed by 3-hydroxyacyl-[acyl-carrier protein] dehydratase / trans-2-decenoyl-[acyl-carrier protein] isomerase: fabA; 3-hydroxyacyl-[acyl-carrier-protein] dehydratase: fabZ.
(8) trans-Hex-2-enoyl-[acp] <=> Hexanoyl-[acp]. Hexanoyl-[acp] + NAD+ <=> trans-Hex-2-enoyl-[acp] + NADH + H+ (R04955, EC 1.3.1.9). Catalysed by enoyl-[acyl-carrier protein] reductase I: fabI. Alternatively: Hexanoyl-[acp] + NADP+ <=> trans-Hex-2-enoyl-[acp] + NADPH + H+ (R04956, EC 1.3.1.10). Catalysed by enoyl-[acyl-carrier protein] reductase I: fabI.
(9) Hexanoyl-[acp] + Malonyl-[acyl-carrier protein] => 3-Oxooctanoyl-[acp]. Hexanoyl-[acp] + Malonyl-[acyl-carrier protein] <=> 3-Oxooctanoyl-[acp] + CO2 + Acyl-carrier protein (R04957, EC 2.3.1.179, 2.3.1.41). Catalysed by 3-oxoacyl-[acyl-carrier-protein] synthase I: fabB; 3-oxoacyl-[acyl-carrier-protein] synthase II: fabF_1, fabF_2.
(10) 3-Oxooctanoyl-[acp] <=> (3R)-3-Hydroxyoctanoyl-[acyl-carrier protein]. (3R)-3-Hydroxyoctanoyl-[acyl-carrier protein] + NADP+ <=> 3-Oxooctanoyl-[acp] + NADPH + H+ (R04536, EC 1.1.1.100). Catalysed by 3-oxoacyl-[acyl-carrier protein] reductase: fabG_5, fabG_6.
(11) (3R)-3-Hydroxyoctanoyl-[acyl-carrier protein] <=> trans-Oct-2-enoyl-[acp]. (3R)-3-Hydroxyoctanoyl-[acyl-carrier protein] <=> trans-Oct-2-enoyl-[acp] + H2O (R04537, EC 4.2.1.59). Catalysed by 3-hydroxyacyl-[acyl-carrier protein] dehydratase / trans-2-decenoyl-[acyl-carrier protein] isomerase: fabA; 3-hydroxyacyl-[acyl-carrier-protein] dehydratase: fabZ.
(12) trans-Oct-2-enoyl-[acp] <=> Octanoyl-[acp]. Octanoyl-[acp] + NAD+ <=> trans-Oct-2-enoyl-[acp] + NADH + H+ (R04958, EC 1.3.1.9). Catalysed by enoyl-[acyl-carrier protein] reductase I: fabI. Alternatively: Octanoyl-[acp] + NADP+ <=> trans-Oct-2-enoyl-[acp] + NADPH + H+ (R04959, EC 1.3.1.10). Catalysed by enoyl-[acyl-carrier protein] reductase I: fabI.
(13) Octanoyl-[acp] + Malonyl-[acyl-carrier protein] => 3-Oxodecanoyl-[acp]. Octanoyl-[acp] + Malonyl-[acyl-carrier protein] <=> 3-Oxodecanoyl-[acp] + CO2 + Acyl-carrier protein (R04960, EC 2.3.1.179, 2.3.1.41). Catalysed by 3-oxoacyl-[acyl-carrier-protein] synthase I: fabB; 3-oxoacyl-[acyl-carrier-protein] synthase II: fabF_1, fabF_2.
(14) 3-Oxodecanoyl-[acp] <=> (3R)-3-Hydroxydecanoyl-[acyl-carrier protein]. (3R)-3-Hydroxydecanoyl-[acyl-carrier protein] + NADP+ <=> 3-Oxodecanoyl-[acp] + NADPH (R04534, EC 1.1.1.100). Catalysed by 3-oxoacyl-[acyl-carrier protein] reductase: fabG_5, fabG_6.
(15) (3R)-3-Hydroxydecanoyl-[acyl-carrier protein] <=> trans-Dec-2-enoyl-[acp]. (3R)-3-Hydroxydecanoyl-[acyl-carrier protein] <=> trans-Dec-2-enoyl-[acp] + H2O (R04535, EC 4.2.1.59). Catalysed by 3-hydroxyacyl-[acyl-carrier protein] dehydratase / trans-2-decenoyl-[acyl-carrier protein] isomerase: fabA; 3-hydroxyacyl-[acyl-carrier-protein] dehydratase: fabZ.
(16) trans-Dec-2-enoyl-[acp] <=> Decanoyl-[acp]. Decanoyl-[acp] + NAD+ <=> trans-Dec-2-enoyl-[acp] + NADH + H+ (R04961, EC 1.3.1.9). Catalysed by enoyl-[acyl-carrier protein] reductase I: fabI. Alternatively: Decanoyl-[acp] + NADP+ <=> trans-Dec-2-enoyl-[acp] + NADPH + H+ (R04962, EC 1.3.1.10). Catalysed by enoyl-[acyl-carrier protein] reductase I: fabI.
(17) Decanoyl-[acp] + Malonyl-[acyl-carrier protein] => 3-Oxododecanoyl-[acp]. Decanoyl-[acp] + Malonyl-[acyl-carrier protein] <=> 3-Oxododecanoyl-[acp] + CO2 + Acyl-carrier protein (R04963, EC 2.3.1.179, 2.3.1.41). Catalysed by 3-oxoacyl-[acyl-carrier-protein] synthase I: fabB; 3-oxoacyl-[acyl-carrier-protein] synthase II: fabF_1, fabF_2.
(18) 3-Oxododecanoyl-[acp] <=> (3R)-3-Hydroxydodecanoyl-[acyl-carrier protein]. (3R)-3-Hydroxydodecanoyl-[acyl-carrier protein] + NADP+ <=> 3-Oxododecanoyl-[acp] + NADPH + H+ (R04964, EC 1.1.1.100). Catalysed by 3-oxoacyl-[acyl-carrier protein] reductase: fabG_5, fabG_6.
(19) (3R)-3-Hydroxydodecanoyl-[acyl-carrier protein] <=> trans-Dodec-2-enoyl-[acp]. (3R)-3-Hydroxydodecanoyl-[acyl-carrier protein] <=> trans-Dodec-2-enoyl-[acp] + H2O (R04965, EC 4.2.1.59). Catalysed by 3-hydroxyacyl-[acyl-carrier protein] dehydratase / trans-2-decenoyl-[acyl-carrier protein] isomerase: fabA; 3-hydroxyacyl-[acyl-carrier-protein] dehydratase: fabZ.
(20) trans-Dodec-2-enoyl-[acp] <=> Dodecanoyl-[acyl-carrier protein]. Dodecanoyl-[acyl-carrier protein] + NAD+ <=> trans-Dodec-2-enoyl-[acp] + NADH + H+ (R04724, EC 1.3.1.9). Catalysed by enoyl-[acyl-carrier protein] reductase I: fabI. Alternatively: Dodecanoyl-[acyl-carrier protein] + NADP+ <=> trans-Dodec-2-enoyl-[acp] + NADPH + H+ (R04725, EC 1.3.1.10). Catalysed by enoyl-[acyl-carrier protein] reductase I: fabI.
(21) Dodecanoyl-[acyl-carrier protein] + Malonyl-[acyl-carrier protein] => 3-Oxotetradecanoyl-[acp]. Dodecanoyl-[acyl-carrier protein] + Malonyl-[acyl-carrier protein] <=> 3-Oxotetradecanoyl-[acp] + CO2 + Acyl-carrier protein (R04726, EC 2.3.1.179, 2.3.1.41). Catalysed by 3-oxoacyl-[acyl-carrier-protein] synthase I: fabB; 3-oxoacyl-[acyl-carrier-protein] synthase II: fabF_1, fabF_2.
(22) 3-Oxotetradecanoyl-[acp] <=> (3R)-3-Hydroxytetradecanoyl-[acyl-carrier protein]. (3R)-3-Hydroxytetradecanoyl-[acyl-carrier protein] + NADP+ <=> 3-Oxotetradecanoyl-[acp] + NADPH + H+ (R04566, EC 1.1.1.100). Catalysed by 3-oxoacyl-[acyl-carrier protein] reductase: fabG_5, fabG_6.
(23) (3R)-3-Hydroxytetradecanoyl-[acyl-carrier protein] <=> trans-Tetradec-2-enoyl-[acp]. (3R)-3-Hydroxytetradecanoyl-[acyl-carrier protein] <=> trans-Tetradec-2-enoyl-[acp] + H2O (R04568, EC 4.2.1.59). Catalysed by 3-hydroxyacyl-[acyl-carrier protein] dehydratase / trans-2-decenoyl-[acyl-carrier protein] isomerase: fabA; 3-hydroxyacyl-[acyl-carrier-protein] dehydratase: fabZ.
(24) trans-Tetradec-2-enoyl-[acp] <=> Tetradecanoyl-[acp]. Tetradecanoyl-[acp] + NAD+ <=> trans-Tetradec-2-enoyl-[acp] + NADH + H+ (R04966, EC 1.3.1.9). Catalysed by enoyl-[acyl-carrier protein] reductase I: fabI. Alternatively: Tetradecanoyl-[acp] + NADP+ <=> trans-Tetradec-2-enoyl-[acp] + NADPH + H+ (R04967, EC 1.3.1.10). Catalysed by enoyl-[acyl-carrier protein] reductase I: fabI.
(25) Tetradecanoyl-[acp] + Malonyl-[acyl-carrier protein] => 3-Oxohexadecanoyl-[acp]. Tetradecanoyl-[acp] + Malonyl-[acyl-carrier protein] <=> 3-Oxohexadecanoyl-[acp] + CO2 + Acyl-carrier protein (R04968, EC 2.3.1.179, 2.3.1.41). Catalysed by 3-oxoacyl-[acyl-carrier-protein] synthase I: fabB; 3-oxoacyl-[acyl-carrier-protein] synthase II: fabF_1, fabF_2.
(26) 3-Oxohexadecanoyl-[acp] <=> (3R)-3-Hydroxypalmitoyl-[acyl-carrier protein]. (3R)-3-Hydroxypalmitoyl-[acyl-carrier protein] + NADP+ <=> 3-Oxohexadecanoyl-[acp] + NADPH + H+ (R04543, EC 1.1.1.100). Catalysed by 3-oxoacyl-[acyl-carrier protein] reductase: fabG_5, fabG_6.
(27) (3R)-3-Hydroxypalmitoyl-[acyl-carrier protein] <=> trans-Hexadec-2-enoyl-[acp]. (3R)-3-Hydroxypalmitoyl-[acyl-carrier protein] <=> trans-Hexadec-2-enoyl-[acp] + H2O (R04544, EC 4.2.1.59). Catalysed by 3-hydroxyacyl-[acyl-carrier protein] dehydratase / trans-2-decenoyl-[acyl-carrier protein] isomerase: fabA; 3-hydroxyacyl-[acyl-carrier-protein] dehydratase: fabZ.
(28) trans-Hexadec-2-enoyl-[acp] <=> Hexadecanoyl-[acp]. Hexadecanoyl-[acp] + NAD+ <=> trans-Hexadec-2-enoyl-[acp] + NADH + H+ (R04969, EC 1.3.1.9). Catalysed by enoyl-[acyl-carrier protein] reductase I: fabI. Alternatively: Hexadecanoyl-[acp] + NADP+ <=> trans-Hexadec-2-enoyl-[acp] + NADPH + H+ (R04970, EC 1.3.1.10). Catalysed by enoyl-[acyl-carrier protein] reductase I: fabI.

[Fatty acid biosynthesis, initiation (module M00082, complete in this genome)]
(1) Acetyl-CoA <=> Malonyl-CoA. ATP + Acetyl-CoA + HCO3- <=> ADP + Orthophosphate + Malonyl-CoA (R00742, EC 6.4.1.2). Catalysed by acetyl-CoA carboxylase, biotin carboxylase subunit: accC (C7M52_03064); acetyl-CoA carboxylase carboxyl transferase subunit alpha: accA (C7M52_02573); acetyl-CoA carboxylase carboxyl transferase subunit beta: accD (C7M52_00712); acetyl-CoA carboxylase biotin carboxyl carrier protein: accB (C7M52_03063).
(2) Malonyl-CoA => Malonyl-[acyl-carrier protein]. Malonyl-CoA + Acyl-carrier protein <=> CoA + Malonyl-[acyl-carrier protein] (R01626, EC 2.3.1.39). Catalysed by [acyl-carrier-protein] S-malonyltransferase: fabD_2 (C7M52_01866), pksC (C7M52_01925).
(3) From the substrate of step 1: Acetyl-CoA => Acetyl-[acyl-carrier protein]. Reaction R01624. No gene is listed for this step.
(4) Acetyl-[acyl-carrier protein] + Malonyl-[acyl-carrier protein] => Acetoacetyl-[acp]. Reaction R04355 (fabB, fabF_1, fabF_2), as in step 1 of module M00083.
Alternative to steps 3-4: Acetyl-CoA + Malonyl-[acyl-carrier protein] => Acetoacetyl-[acp]. Acetyl-CoA + Malonyl-[acyl-carrier protein] <=> Acetoacetyl-[acp] + CoA + CO2 (R10707, EC 2.3.1.180). Catalysed by 3-oxoacyl-[acyl-carrier-protein] synthase III: fabH (C7M52_01867).

[Further reactions]
Hexadecanoic acid => Palmitoyl-CoA. ATP + Hexadecanoic acid + CoA <=> AMP + Palmitoyl-CoA + Diphosphate (R01280, EC 6.2.1.3). Catalysed by long-chain-fatty-acid---CoA ligase: fadD (C7M52_01242).
Acyl-[acyl-carrier protein] + Malonyl-[acyl-carrier protein] => 3-Oxoacyl-[acyl-carrier protein]. Acyl-[acyl-carrier protein] + Malonyl-[acyl-carrier protein] <=> 3-Oxoacyl-[acyl-carrier protein] + CO2 + Acyl-carrier protein (R02768, EC 2.3.1.179, 2.3.1.41). Catalysed by 3-oxoacyl-[acyl-carrier-protein] synthase I: fabB; 3-oxoacyl-[acyl-carrier-protein] synthase II: fabF_1, fabF_2.
3-Oxoacyl-[acyl-carrier protein] <=> (3R)-3-Hydroxyacyl-[acyl-carrier protein]. (3R)-3-Hydroxyacyl-[acyl-carrier protein] + NADP+ <=> 3-Oxoacyl-[acyl-carrier protein] + NADPH + H+ (R02767, EC 1.1.1.100). Catalysed by 3-oxoacyl-[acyl-carrier protein] reductase: fabG_5, fabG_6.
(3R)-3-Hydroxyacyl-[acyl-carrier protein] <=> trans-2,3-Dehydroacyl-[acyl-carrier protein]. (3R)-3-Hydroxyacyl-[acyl-carrier protein] <=> trans-2,3-Dehydroacyl-[acyl-carrier protein] + H2O (R10208, EC 4.2.1.59). Catalysed by 3-hydroxyacyl-[acyl-carrier protein] dehydratase / trans-2-decenoyl-[acyl-carrier protein] isomerase: fabA; 3-hydroxyacyl-[acyl-carrier-protein] dehydratase: fabZ.
trans-2,3-Dehydroacyl-[acyl-carrier protein] <=> Acyl-[acyl-carrier protein]. Acyl-[acyl-carrier protein] + NAD+ <=> trans-2,3-Dehydroacyl-[acyl-carrier protein] + NADH + H+ (R01403, EC 1.3.1.9). Catalysed by enoyl-[acyl-carrier protein] reductase I: fabI.
trans-2,3-Dehydroacyl-[acyl-carrier protein] <=> Acyl-[acyl-carrier protein]. Acyl-[acyl-carrier protein] + NADP+ <=> trans-2,3-Dehydroacyl-[acyl-carrier protein] + NADPH + H+ (R01404, EC 1.3.1.10). Catalysed by enoyl-[acyl-carrier protein] reductase I: fabI.
Hexadecanoyl-[acp] + Malonyl-[acyl-carrier protein] => 3-Oxostearoyl-[acp]. Hexadecanoyl-[acp] + Malonyl-[acyl-carrier protein] <=> 3-Oxostearoyl-[acp] + Acyl-carrier protein + CO2 (R07762, EC 2.3.1.179, 2.3.1.41). Catalysed by 3-oxoacyl-[acyl-carrier-protein] synthase I: fabB; 3-oxoacyl-[acyl-carrier-protein] synthase II: fabF_1, fabF_2.
3-Oxostearoyl-[acp] <=> (3R)-3-Hydroxyoctadecanoyl-[acyl-carrier protein]. 3-Oxostearoyl-[acp] + NADPH + H+ <=> (3R)-3-Hydroxyoctadecanoyl-[acyl-carrier protein] + NADP+ (R07763, EC 1.1.1.100). Catalysed by 3-oxoacyl-[acyl-carrier protein] reductase: fabG_5, fabG_6.
(3R)-3-Hydroxyoctadecanoyl-[acyl-carrier protein] <=> (2E)-Octadecenoyl-[acp]. (3R)-3-Hydroxyoctadecanoyl-[acyl-carrier protein] <=> (2E)-Octadecenoyl-[acp] + H2O (R07764, EC 2.3.1.-, 4.2.1.-). Catalysed by 3-hydroxyacyl-[acyl-carrier-protein] dehydratase: fabZ.
(2E)-Octadecenoyl-[acp] <=> Octadecanoyl-[acyl-carrier protein]. (2E)-Octadecenoyl-[acp] + NADH + H+ <=> Octadecanoyl-[acyl-carrier protein] + NAD+ (R07765, EC 1.3.1.9). Catalysed by enoyl-[acyl-carrier protein] reductase I: fabI.
trans-Dec-2-enoyl-[acp] <=> cis-Dec-3-enoyl-[acp] (R07639, EC 5.3.3.14). Catalysed by 3-hydroxyacyl-[acyl-carrier protein] dehydratase / trans-2-decenoyl-[acyl-carrier protein] isomerase: fabA.
Long-chain fatty acid => Long-chain acyl-CoA. ATP + Long-chain fatty acid + CoA <=> AMP + Diphosphate + Long-chain acyl-CoA (R00390, EC 6.2.1.3). Catalysed by long-chain-fatty-acid---CoA ligase: fadD.

[Other genes on the map]
acpP (C7M52_01864): Acyl carrier protein [K02078]

[Compounds on the reference map, across all species]
Acetyl-CoA; Malonyl-CoA; Palmitoyl-CoA; Acyl-[acyl-carrier protein]; Acyl-carrier protein; Hexadecanoic acid; Malonate; Long-chain fatty acid; 3-Oxoacyl-[acyl-carrier protein]; trans-2,3-Dehydroacyl-[acyl-carrier protein]; (9Z)-Octadecenoic acid; Oleoyl-[acyl-carrier protein]; Malonyl-[acyl-carrier protein]; (3R)-3-Hydroxyacyl-[acyl-carrier protein]; Octadecanoic acid; Decanoic acid; Dodecanoic acid; Long-chain acyl-CoA; Acetyl-[acyl-carrier protein]; Octadecanoyl-[acyl-carrier protein]; cis-Dec-3-enoyl-[acp]; But-2-enoyl-[acyl-carrier protein]; (3R)-3-Hydroxybutanoyl-[acyl-carrier protein]; (3R)-3-Hydroxydecanoyl-[acyl-carrier protein]; (3R)-3-Hydroxyoctanoyl-[acyl-carrier protein]; (3R)-3-Hydroxypalmitoyl-[acyl-carrier protein]; (3R)-3-Hydroxytetradecanoyl-[acyl-carrier protein]; Dodecanoyl-[acyl-carrier protein]; Acetoacetyl-[acp]; Butyryl-[acp]; 3-Oxohexanoyl-[acp]; (3R)-3-Hydroxyhexanoyl-[acyl-carrier protein]; trans-Hex-2-enoyl-[acp]; Hexanoyl-[acp]; 3-Oxooctanoyl-[acp]; trans-Oct-2-enoyl-[acp]; Octanoyl-[acp]; 3-Oxodecanoyl-[acp]; trans-Dec-2-enoyl-[acp]; Decanoyl-[acp]; 3-Oxododecanoyl-[acp]; (3R)-3-Hydroxydodecanoyl-[acyl-carrier protein]; trans-Dodec-2-enoyl-[acp]; 3-Oxotetradecanoyl-[acp]; trans-Tetradec-2-enoyl-[acp]; Tetradecanoyl-[acp]; 3-Oxohexadecanoyl-[acp]; trans-Hexadec-2-enoyl-[acp]; Hexadecanoyl-[acp]; Octanoic acid; Tetradecanoic acid; (9Z)-Hexadecenoic acid; 3-Oxostearoyl-[acp]; (3R)-3-Hydroxyoctadecanoyl-[acyl-carrier protein]; (2E)-Octadecenoyl-[acp]; Hexadecenoyl-[acyl-carrier protein]; Long-chain acyl-[acyl-carrier protein]; n-7 Unsaturated acyl-[acyl-carrier protein]

[Modules complete in this genome]
beta-Oxidation, acyl-CoA synthesis (M00086)
Fatty acid biosynthesis, initiation (M00082)
Fatty acid biosynthesis, elongation (M00083)

[Related pathways]
Citrate cycle (TCA cycle); Fatty acid degradation; Mycolic acid biosynthesis; beta-Alanine metabolism; Glycerolipid metabolism; Glycerophospholipid metabolism; Pyruvate metabolism; Lipoic acid metabolism
